Target: Ifrd1
Organism: Mus musculus (translated from human by orthology)
Evidence: text mining, prediction, high-throughput screens or automatic expansion of pathway diagrams; not curated as such by hand
Identifier: P19182
Protein name: Interferon-related developmental regulator 1

Text-mined or predicted regulation:
Transcription factors without a cited paper, each regulates transcription of Ifrd1: Arid2, Brf2, Deaf1, Etv4, Hbp1, Rfx5, Srebf1, Thap11, Zbtb11, Zbtb33, Zhx1, Znf750 [ReMap, DoRothEA confidence D]; Bach1 [HOCOMOCO, PAZAR, ReMap, DoRothEA confidence B]; Bach2 [HOCOMOCO, JASPAR, ReMap, DoRothEA confidence C]; Cebpa, Ctcf, Egr1, Esr1, Ets1, Foxa1, Hnf4a, Mitf, Sox2, Stat1, Tal1, Tfap2c, Znf263 [PAZAR, DoRothEA confidence D]; E2f4, Fos [JASPAR, PAZAR, DoRothEA confidence C]; Gtf2b, Maff, Mafk, Tbp [ENCODE-proximal]; Six5 [ENCODE-proximal, ReMap, DoRothEA confidence D]; Zfx [JASPAR, ReMap, DoRothEA confidence C]